pentose phosphate pathway (partial) in Ectocarpus fasciculatus
Subsystem of 16bestgem Ectocarpus fasciculatus MALE, a genome-scale metabolic model of Ectocarpus fasciculatus. It holds 3 reactions and 8 genes.

reaction | equation | compartment | EC | gene rule | PMID
RIBULP3EPIM-RXN: D-Ribulose-5-phosphate 3-epimerase | D-ribulose 5-phosphate <=> D-xylulose 5-phosphate | cytosol | - | (E_fasciculatus_M_contig31_10394_1) or (E_fasciculatus_M_contig329_10835_1) or (E_fasciculatus_M_contig31_10394_1 and E_fasciculatus_M_contig329_10835_1) or (E_fasciculatus_M_contig217_7246_1) | -
1TRANSKETO-RXN: Sedoheptulose-7-phosphate:D-glyceraldehyde-3-phosphate | D-sedoheptulose 7-phosphate + D-glyceraldehyde 3-phosphate <=> D-ribose 5-phosphate + D-xylulose 5-phosphate | cytosol | - | (E_fasciculatus_M_contig4_12245_1) or (E_fasciculatus_M_contig48_13761_1) or (E_fasciculatus_M_contig48_13775_1) or (E_fasciculatus_M_contig108_1155_1) or (E_fasciculatus_M_contig9_18497_1) | -
2TRANSKETO-RXN: D-Fructose 6-phosphate:D-glyceraldehyde-3-phosphate glycolaldehyde transferase | D-erythrose 4-phosphate + D-xylulose 5-phosphate <=> β-D-fructofuranose 6-phosphate + D-glyceraldehyde 3-phosphate | cytosol | - | (E_fasciculatus_M_contig48_13775_1) or (E_fasciculatus_M_contig48_13761_1) or (E_fasciculatus_M_contig4_12245_1) or (E_fasciculatus_M_contig108_1155_1) or (E_fasciculatus_M_contig9_18497_1) | -